Organism: Echinococcus granulosus. Proteins placed by automatic annotation (unreviewed entries).

Sub-pathway: CDP-diacylglycerol from sn-glycerol 3-phosphate
Step 3 of 3: phosphatidate cytidylyltransferase (EC 2.7.7.41). Genes: EGR_07555 (U6JB91)
  a 1,2-diacyl-sn-glycero-3-phosphate + CTP + H(+) = a CDP-1,2-diacyl-sn-glycerol + diphosphate [RHEA:16229]

Not placed at a step:
Other members. Genes: EGR_06096 (W6UZK6)

Pathway: CDP-diacylglycerol biosynthesis (phospholipid metabolism) in Echinococcus granulosus.
